Minicystis-rosea (paromita98/RECONSTRUCTION-OF-GENOME-SCALE-METABOLIC-MODEL): isoprene biosynthesis II (engineered)
Organism: Minicystis rosea
11 reactions and 13 genes.

1. Acetyl-CoA:acetyl-CoA C-acetyltransferase, EC 2.3.1.16, 2.3.1.9
   2 Acetyl-CoA <-> CoA + Acetoacetyl-CoA  (cytosol)
   Genes: NZ_CP016211_1_11582027_11580825 or NZ_CP016211_1_11746248_11747453 or NZ_CP016211_1_11976313_11975165 or NZ_CP016211_1_12117659_12118888 or NZ_CP016211_1_13986125_13987357 or NZ_CP016211_1_3589610_3588408 or NZ_CP016211_1_3790429_3789248

2. acetyl-CoA:acetoacetyl-CoA C-acetyltransferase (thioester-hydrolysing, carboxymethyl-forming), EC 2.3.3.10, 4.1.3.5
   H2O + Acetyl-CoA + Acetoacetyl-CoA -> H+ + CoA + HMG-CoA  (cytosol)
   Genes: NZ_CP016211_1_9430695_9431765

3. (R)-Mevalonate:NADP+ oxidoreductase (CoA acylating), EC 1.1.1.34
   2 H+ + 2 NADPH + HMG-CoA -> 2 NADP + CoA + Mevalonic acid  (cytosol)
   Genes: NZ_CP016211_1_5555133_5556290

4. ATP:(R)-mevalonate 5-phosphotransferase, EC 2.7.1.36
   ATP + Mevalonic acid -> H+ + ADP + 5-phosphomevalonate  (cytosol)

5. ATP:(R)-5-phosphomevalonate phosphotransferase, EC 2.7.4.2
   H+ + ATP + 5-phosphomevalonate <-> ADP + 5-diphosphomevalonate  (cytosol)

6. ATP:(R)-5-diphosphomevalonate carboxy-lyase (adding ATP; isopentenyl-diphosphate-forming), EC 4.1.1.33
   ATP + 5-diphosphomevalonate -> CO2 + ADP + Phosphate + Isopentenyldiphosphate  (cytosol)
   Genes: NZ_CP016211_1_3598113_3599087

7. Isopentenyl-diphosphate delta3-delta2-isomerase, EC 5.3.3.2
   Isopentenyldiphosphate <-> DMAPP  (cytosol)
   Genes: NZ_CP016211_1_14547627_14548490

8. dimethylallyl-diphosphate diphosphate-lyase (isoprene-forming), EC 4.2.3.27
   DMAPP -> H+ + PPi + Isoprene  (cytosol)

9. Isoprene synthase, EC 4.2.3.27
   DMAP <-> Phosphate + Isoprene  (cytosol)

10. butanoyl-CoA:acetyl-CoA C-butanoyltransferase, EC 2.3.1.16, 2.3.1.9
   Acetyl-CoA + Butyryl-CoA <-> CoA + 3-Oxohexanoyl-CoA  (cytosol)
   Genes: NZ_CP016211_1_11582027_11580759 or NZ_CP016211_1_11746263_11747450

11. Isopentenyl phosphate isomerase, EC 5.3.3.2
   Isopentenyl phosphate <-> DMAP  (cytosol)
   Genes: NZ_CP016211_1_14547627_14548490

Genes: NZ_CP016211_1_11582027_11580825, NZ_CP016211_1_11746248_11747453, NZ_CP016211_1_11976313_11975165, NZ_CP016211_1_12117659_12118888, NZ_CP016211_1_13986125_13987357, NZ_CP016211_1_3589610_3588408, NZ_CP016211_1_3790429_3789248, NZ_CP016211_1_3598113_3599087, NZ_CP016211_1_14547627_14548490, NZ_CP016211_1_11582027_11580759, NZ_CP016211_1_11746263_11747450, NZ_CP016211_1_9430695_9431765, NZ_CP016211_1_5555133_5556290